Evolocumab mechanism to reduce LDL cholesterol
Organism: Sus scrofa. WikiPathways WP3408.
This pathway was inferred from Homo sapiens pathway WP3408.gpml (WP3408_r140811) with a 100.0% conversion rate.
Classified as: hepatocyte; altered cholesterol biosynthetic pathway; drug pathway; altered cholesterol transport pathway

Evolocumab (Repatha) is an injectable monoclonal antibody that reduces LDL cholesterol levels. A limited quantity of LDL cholesterol is extracted from circulative blood when PCSK9-bound LDLR is degraded upon internalization in liver cells. Evolocumab competitively binds PCSK9 away from LDLR complexes, which allows LDLR to be recycled, returning to the surface and clearing additional molecules of LDL cholesterol.

How the pathway is wired:
- Evolocumab inhibits PCSK9
- LDL-C binds LDLR
- LDLR is converted to LDLR:LDL-C complex
- LDLR:LDL-C complex is converted to LDL-C
- LDLR:LDL-C complex is converted to LDLR
- LDL-C is converted to degradation
- LDLR is converted to LDLR
- PCSK9:LDLR complex is converted to LDLR + PCSK9
- PCSK9:LDLR complex is converted to PCSK9:LDLR:LDL-C complex
- PCSK9:LDLR:LDL-C complex is converted to degradation

Members (2): LDLR, PCSK9

Compounds: LDL-C (CHEBI:47774), Evolocumab (Wikidata Q15623825)

Diagram labels: LDLR is recycled to cell surface to bind and extract more LDL-C; LDL-C degraded along with LDLR and PCSK9; LDL-C degraded
References:
- Dorey, Emma (2015) PCSK9 inhibitors: the next cholesterol-lowering blockbusters? The Pharmaceutical Journal. DOI 10.1211/PJ.2015.20068181